# Protein biosynthesis > translation initiation > Pre-Initiation Complex (PIC) module > eIF2 Met-tRNA binding factor activity > eIF2B GDP recycling complex > component eIF2B-beta

Organism: Manihot esculenta
Source: MapMan bin assignment (MapMan store resource 540)

Genes assigned to this bin (1):
- LOC110613717 (translation initiation factor eIF-2B subunit beta)

Identifier: 17.3.1.2.4.2
Parent bin: Protein biosynthesis > translation initiation > Pre-Initiation Complex (PIC) module > eIF2 Met-tRNA binding factor activity > eIF2B GDP recycling complex
